RNA processing > organelle machinery > pre-mRNA splicing
Oropetium thomaeum, MapMan bin assignment (PLAZA 5.0)

Identifier: 16.11.4
Parent bin: RNA processing > organelle machinery
Child terms with annotated genes: RNA processing > organelle machinery > pre-mRNA splicing > plastidial RNA splicing (18); RNA processing > organelle machinery > pre-mRNA splicing > mitochondrial RNA splicing (18)

RNA processing > organelle machinery > pre-mRNA splicing > plastidial RNA splicing (18):
Ot_Chr3_g22334, Ot_Chr1_g02505, Ot_Chr1_g09316, Ot_Chr7_g13579, Ot_Chr9_g14771, Ot_Chr5_g03989, Ot_Chr3_g07039, Ot_Chr9_g23655, Ot_Chr5_g03837, Ot_Chr3_g18643, Ot_Chr4_g23561, Ot_Chr1_g19328, Ot_Chr3_g11515, Ot_Chr6_g22713, Ot_Chr5_g05129, Ot_Chr1_g04147, Ot_Chr9_gn39761, Ot_Chr3_g22267

RNA processing > organelle machinery > pre-mRNA splicing > mitochondrial RNA splicing (18):
Ot_Chr2_g06571 Ot_Chr2_g17692 Ot_Chr1_g18951 Ot_Chr3_g07238 Ot_Chr1_g21069 Ot_Chr1_g21140 Ot_Chr9_g14061 Ot_Chr5_g15516 Ot_Chr9_g23238 Ot_Chr1_g19101 Ot_Chr2_g06395 Ot_Chr1_g04423 Ot_Chr1_g11471 Ot_Chr7_g22525 Ot_Chr4_g07796 Ot_Chr4_g01342 Ot_Chr10_g18224 Ot_Chr2_g15830
